Phosphatidylethanolamine biosynthesis in Calonectris borealis

Class: Phospholipid metabolism. Proteins placed by automatic annotation (unreviewed entries).

Other members. Genes: Pcyt2 (CALBOR_R04482, A0A7L3XED4), Pisd (CALBOR_R02294, A0A7L3Y1Y4)
